Organism: Zea mays

Receptors in cell-cell communication lists:
1. A0A1D6NN98: listed by PlantPhoneDB; from orthologs
2. A0A317Y3B7: listed by PlantPhoneDB; from orthologs
3. A0A317YB57: listed by PlantPhoneDB; from orthologs
4. A0A317YF53: listed by PlantPhoneDB; from orthologs
5. A0A3L6FJI7: listed by PlantPhoneDB; from orthologs
6. A0A3L6FNQ7: listed by PlantPhoneDB; from orthologs
7. A1YBM1: listed by PlantPhoneDB; from orthologs
8. B6U4D1: listed by PlantPhoneDB; from orthologs
9. LOC100037794: listed by PlantPhoneDB; from orthologs
10. LOC103630365: listed by PlantPhoneDB; from orthologs
11. LOC103637649: listed by PlantPhoneDB; from orthologs
12. LOC103637742: listed by PlantPhoneDB; from orthologs
13. LOC103649511: listed by PlantPhoneDB; from orthologs
14. LOC103651635: listed by PlantPhoneDB; from orthologs
15. LOC542509: listed by PlantPhoneDB; from orthologs
16. dek1: listed by PlantPhoneDB; from orthologs

Ligand: B6SJS2